MapMan bin: Enzyme classification > EC_1 oxidoreductases > EC_1.10 oxidoreductase acting on diphenol or related substance as donor
Species: Cucumis sativus
Database: MapMan bin assignment (MapMan store resource 536)
Identifier: 50.1.10
Parent bin: Enzyme classification > EC_1 oxidoreductases

Genes assigned to this bin (25):
csav3_1g004990, csav3_1g007050, csav3_1g010660, csav3_1g036510, csav3_1g042200, csav3_2g016920, csav3_3g016160, csav3_4g005700, csav3_4g017610, csav3_4g017620, csav3_4g017640, csav3_4g017670, csav3_4g025870, csav3_4g037070, csav3_5g003960, csav3_5g005960, csav3_5g017570, csav3_5g035880, csav3_6g002020, csav3_6g039610, csav3_6g043000, csav3_7g001430, csav3_7g003530, csav3_7g006240, csav3_7g027110
